D-Amino acid metabolism - Aquiluna borgnonia
KEGG pathway aqg00470
Organism: Aquiluna borgnonia (Prokaryotes > Bacteria > Actinomycetota > Aquiluna)
Genes are placed on KEGG's reference pathway by orthology. The organism may not use every step.
Class: Metabolism > Metabolism of other amino acids

Reactions:
* L-Alanine <=> D-Alanine (R00401, EC 5.1.1.1). Catalysed by alanine racemase: alr (HRU87_00920).
* D-Alanine => D-Alanyl-D-alanine. ATP + 2 D-Alanine <=> ADP + Orthophosphate + D-Alanyl-D-alanine (R01150, EC 6.3.2.4). Catalysed by D-alanine-D-alanine ligase: HRU87_05080, HRU87_07060.
* D-Glutamine => D-Glutamate. D-Glutamine + H2O <=> D-Glutamate + Ammonia (R01579, EC 3.5.1.2). Catalysed by phosphoribosylformylglycinamidine synthase subunit PurQ / glutaminase: purQ (HRU87_00380).
* D-Glutamate => UDP-N-acetylmuramoyl-L-alanyl-D-glutamate. ATP + UDP-N-acetylmuramoyl-L-alanine + D-Glutamate <=> ADP + Orthophosphate + UDP-N-acetylmuramoyl-L-alanyl-D-glutamate (R02783, EC 6.3.2.9). Catalysed by UDP-N-acetylmuramoylalanine--D-glutamate ligase: HRU87_04195.
* L-Glutamate <=> D-Glutamate (R00260, EC 5.1.1.3). Catalysed by glutamate racemase: HRU87_04915.
* LL-2,6-Diaminoheptanedioate <=> meso-2,6-Diaminoheptanedioate (R02735, EC 5.1.1.7). Catalysed by diaminopimelate epimerase: HRU87_04520.
* meso-2,6-Diaminoheptanedioate => L-Lysine. meso-2,6-Diaminoheptanedioate <=> L-Lysine + CO2 (R00451, EC 4.1.1.20). Catalysed by diaminopimelate decarboxylase: lysA (HRU87_04870).
